L-isoleucine biosynthesis in Alistipes putredinis DSM 17216

Class: Amino-acid biosynthesis. Proteins placed by automatic annotation (unreviewed entries).

Sub-pathway: L-isoleucine from 2-oxobutanoate
Step 4 of 4: branched-chain-amino-acid transaminase (EC 2.6.1.42). Genes: ilvE (ALIPUT_02130, B0MY11)
  L-leucine + 2-oxoglutarate = 4-methyl-2-oxopentanoate + L-glutamate [RHEA:18321]
  L-isoleucine + 2-oxoglutarate = (S)-3-methyl-2-oxopentanoate + L-glutamate [RHEA:24801]
  L-valine + 2-oxoglutarate = 3-methyl-2-oxobutanoate + L-glutamate [RHEA:24813]
